Oxidative phosphorylation in Paenalicyclobacillus ferrooxydans

Class: Energy metabolism. Proteins placed by automatic annotation (unreviewed entries).

Member: cytochrome-c oxidase (EC 7.1.1.9). Genes: AN477_10000 (A0A0P9D304)
  4 Fe(II)-[cytochrome c] + O2 + 8 H(+)(in) = 4 Fe(III)-[cytochrome c] + 2 H2O + 4 H(+)(out) [RHEA:11436]
